# Fatty acid degradation - Clostridioides difficile 630
KEGG pathway pdc00071
Organism: Clostridioides difficile 630 (Prokaryotes > Bacteria > Clostridia > Clostridioides)
Genes are placed on KEGG's reference pathway by orthology. The organism may not use every step.
Class: Metabolism > Lipid metabolism

Reactions:
* Hexanoyl-CoA => trans-Hex-2-enoyl-CoA. Hexanoyl-CoA + FAD <=> trans-Hex-2-enoyl-CoA + FADH2 (R04751, EC 1.3.8.1). Catalysed by butyryl-CoA dehydrogenase: bcd (CDIF630_01194).
* 3-Oxohexanoyl-CoA <=> Butanoyl-CoA + Acetyl-CoA. Acetyl-CoA + Butanoyl-CoA <=> CoA + 3-Oxohexanoyl-CoA (R01177, EC 2.3.1.9). Catalysed by acetyl-CoA C-acetyltransferase: thlA1 (CDIF630_01199), thlA2 (CDIF630_02930), CDIF630_03255.
* Butanoyl-CoA => Crotonoyl-CoA. Butanoyl-CoA + FAD <=> FADH2 + Crotonoyl-CoA (R01175, EC 1.3.8.1). Catalysed by butyryl-CoA dehydrogenase: bcd.
* Acetoacetyl-CoA <=> Acetyl-CoA. 2 Acetyl-CoA <=> CoA + Acetoacetyl-CoA (R00238, EC 2.3.1.9). Catalysed by acetyl-CoA C-acetyltransferase: thlA1, thlA2, CDIF630_03255.
* Primary alcohol <=> Aldehyde. Primary alcohol + NAD+ <=> Aldehyde + NADH + H+ (R00623, EC 1.1.1.1). Catalysed by acetaldehyde dehydrogenase / alcohol dehydrogenase: adhE1 (CDIF630_00462), adhE2 (CDIF630_03250).
* Aldehyde <=> Fatty acid. Aldehyde + NAD+ + H2O <=> Fatty acid + NADH + H+ (R00631, EC 1.2.1.3). Catalysed by aldehyde dehydrogenase (NAD+): aldH (CDIF630_02439).
